ammonium transport

Organism: Volvox carteri
Source: VcarteriCyc enzyme list, placed on PMN pathways by enzyme name (computationally predicted pathway/genome database)

Reaction steps:
1. ammonium [out] => ammonium [in]
   enzyme: ammonium transporter, encoded by Vocar.0063s0027, Vocar.0008s0224

Genes (2): Vocar.0063s0027, Vocar.0008s0224

Identifier: PWY-5986
Pathway class: Nitrogen Compound Metabolism; Transport
Evidence in the reference record: experimental
References: PMID 17026539

Summary (from the reference record of this pathway):
Ammonium transport is necessary to transport ammonium from the soil into the root plasma. They play a role in making available ammonium for several metabolic processes, like the conversion of glycine to serine in the photorespiratory nitrogen cycle, deamination of pheylalanine, and degradation of amino acids. The protonated form of ammonium is the one that is available from the soil. It is common in the cytosol, mitochondria, vacoules and in the phloem and xylem of plants. Physiological studies have shown that there are two types of ammonium transporters, HAT and LAT i.e high and low affinity transporters in plants [PMID 1261225]. The expression of these transporters in shoots and roots indicate that they could be involved in intracellular transport within the plant in addition to transporting ammonium from the soil across the root plasma membrane [PMID 14701935]. These are transmembrane proteins belonging to ammonium transporter/methylamine permease/rhesus (AMT/MEP/Rh) protein family, present in all organisms [PMID 17026539].
